MapMan bin: RNA processing > organelle machinery > RNA modification > C-to-U RNA editing > PPR-type RNA editing factor activities > RNA editing factor (MEF9)
Species: Punica granatum
Database: MapMan bin assignment (PLAZA 5.0)
Identifier: 16.11.3.3.4.7
Parent bin: RNA processing > organelle machinery > RNA modification > C-to-U RNA editing > PPR-type RNA editing factor activities

Genes assigned to this bin (1):
- PGR042G0891
